Organism: Glycine max
Source: MapMan bin assignment (PLAZA 5.0)

Genes assigned to this bin (6):
- LOC100809593 (probable BOI-related E3 ubiquitin-protein ligase 3)
- LOC100797512 (BOI-related E3 ubiquitin-protein ligase 1)
- LOC100787292 (probable BOI-related E3 ubiquitin-protein ligase 3)
- LOC100791833 (BOI-related E3 ubiquitin-protein ligase 1)
- LOC100801215 (BOI-related E3 ubiquitin-protein ligase 1)
- LOC100781461 (BOI-related E3 ubiquitin-protein ligase 1)

MapMan bin: Protein homeostasis > ubiquitin-proteasome system > ubiquitin-fold protein conjugation > ubiquitin conjugation (ubiquitylation) > ubiquitin-ligase E3 activities > RING-domain E3 ligase activities > E3 ubiquitin ligase (BRG)
Identifier: 19.2.2.1.4.3.11
Parent bin: Protein homeostasis > ubiquitin-proteasome system > ubiquitin-fold protein conjugation > ubiquitin conjugation (ubiquitylation) > ubiquitin-ligase E3 activities > RING-domain E3 ligase activities
